Clusters of the STRING functional association network
Organism: Tsukamurella tyrosinosolvens

NAD biosynthetic process, and Asparagine metabolic process: AspA, SEC49597.1, SEC49637.1, SEC49675.1, SEC49722.1, SED03462.1, SED06256.1
Mixed, incl. Cell cycle, and Protein kinase domain: SEB31358.1, SEB31368.1, SEB31378.1, SEB61966.1, SEB62003.1, SEB62031.1, SEB62066.1, SEB62098.1, SEB62132.1, SEB95267.1, SEC14042.1, murA, SEC24295.1, SEC35146.1, SEC46044.1, SEC46086.1, SEC56220.1, SEC56266.1, SEC81433.1, SEC86603.1, SEC98092.1, SED04124.1, SED04179.1, sepF, SED04257.1, ftsZ, SED04317.1, murC, murG, SED04400.1, murD, mraY, murF, murE, SED04565.1, SED04590.1, rsmH, mraZ, SED05148.1, SED09333.1, ddl, SED20620.1, SED20677.1, ftsE, SED20739.1, SED20770.1, SED20849.1, SED30435.1, SED33624.1, SED35856.1, murB, SED57184.1, SED60986.1, SED61027.1, SED61070.1
Mixed, incl. Regulation of cell shape, and Protein kinase domain: SEB31358.1, SEB31368.1, SEB31378.1, SEB61966.1, SEB62003.1, SEB62031.1, SEB62066.1, SEB62098.1, SEB62132.1, SEB95267.1, SEC14042.1, murA, SEC24295.1, SEC35146.1, SEC46044.1, SEC46086.1, SEC56220.1, SEC56266.1, SEC81433.1, SEC86603.1, SEC98092.1, SED04124.1, SED04179.1, sepF, SED04257.1, ftsZ, SED04317.1, murC, murG, SED04400.1, murD, mraY, murF, murE, SED04565.1, SED04590.1, rsmH, mraZ, SED05148.1, SED09333.1, ddl, SED30435.1, SED33624.1, SED35856.1, murB, SED57184.1, SED60986.1, SED61027.1, SED61070.1
Mixed, incl. Cell shape, and Penicillin-binding protein, transpeptidase: SEB31358.1, SEB31368.1, SEB31378.1, SEB95267.1, murA, SEC35146.1, SED04124.1, SED04179.1, sepF, SED04257.1, ftsZ, SED04317.1, murC, murG, SED04400.1, murD, mraY, murF, murE, SED04565.1, SED04590.1, rsmH, mraZ, SED09333.1, ddl, SED30435.1, murB, SED57184.1
Cell shape, and Cytokinesis: murA, SED04124.1, SED04179.1, sepF, SED04257.1, ftsZ, SED04317.1, murC, murG, SED04400.1, murD, mraY, murF, murE, SED04565.1, SED04590.1, rsmH, mraZ, SED09333.1, ddl, SED30435.1, murB
Cell shape, and Cytokinesis: murA, SED04317.1, murC, murG, SED04400.1, murD, mraY, murF, murE, SED04565.1, SED04590.1, rsmH, mraZ, ddl, SED30435.1, murB
Cell shape: murA, SED04317.1, murC, murG, SED04400.1, murD, mraY, murF, murE, SED04565.1, murB
Mur ligase, C-terminal, and Vancomycin resistance: murC, murG, murD, mraY, murF, murE
Mixed, incl. Septation, and DivIVA protein: SED04124.1, SED04179.1, sepF, SED04257.1, ftsZ, SED09333.1
Protein kinase domain, and SMAD/FHA domain superfamily: SEB61966.1, SEB62003.1, SEB62031.1, SEB62066.1, SEB62098.1, SEB62132.1, SEC14042.1, SEC24295.1, SEC46044.1, SEC46086.1, SEC56220.1, SEC56266.1, SEC81433.1, SEC86603.1, SEC98092.1, SED05148.1, SED33624.1, SED35856.1
SMAD/FHA domain superfamily, and Serine/threonine-protein kinase, active site: SEB61966.1, SEB62003.1, SEB62031.1, SEB62066.1, SEB62098.1, SEB62132.1, SEC24295.1, SEC46044.1, SEC46086.1, SEC81433.1, SEC86603.1, SED05148.1, SED35856.1
Mixed, incl. Cell cycle protein, and Protein phosphatase 2C family: SEB62003.1, SEB62031.1, SEB62066.1, SEB62098.1, SEB62132.1
SMAD/FHA domain superfamily, and Protein phosphatase 2C family: SEC46044.1, SEC46086.1, SEC81433.1, SED05148.1, SED35856.1
Ribosome: rplI, rpsR, rpsF, rpmH, SEB83521.1, rpmG, rplK, rplA, rplJ, rplL, rpsR-2, rpsN, rpmG-2, rpmB, rpmE2, rpmF, rplY, rpmE, rplU, rpmA, rpsP, rplS, rpsO, rplT, rpmI, rpsT, rpmB-2, rpsI, rplM, rplQ, rpsD, rpsK, rpsM, rpmJ, rplO, rpmD, rpsE, rplR, rplF, rpsH, rpsZ, rplE, rplX, rplN, rpsQ, rpmC, rplP, rpsC, rplV, rpsS, rplB, rplW, rplD, rplC, rpsJ, fusA, rpsG, rpsL
Mixed, incl. LSM domain superfamily, and ABC3 transporter permease protein domain: SED20677.1, ftsE, SED20739.1, SED20770.1, SED20849.1
Ribosome: rplI, rpsF, rpmH, SEB83521.1, rpmG, rplK, rplA, rplJ, rplL, rplY, rpmE, rplU, rpmA, rpsP, rplS, rpsO, rplT, rpmI, rpsT, rpmB-2, rpsI, rplM, rplQ, rpsD, rpsK, rpsM, rpmJ, rplO, rpmD, rpsE, rplR, rplF, rpsH, rpsZ, rplE, rplX, rplN, rpsQ, rpmC, rplP, rpsC, rplV, rpsS, rplB, rplW, rplD, rplC, rpsJ, fusA, rpsG, rpsL
NlpC/P60 family, and Transcription regulator AsnC/Lrp, ligand binding domain: SED05659.1, SED05689.1, SED05719.1, SED05783.1, SED27239.1, SED27272.1
Mixed, incl. N-acetylmuramoyl-L-alanine amidase activity, and UMP salvage: SEB30547.1, SEB31860.1, SED19302.1, SED19333.1, SED19368.1, SED61114.1, SED61143.1, SED61182.1, SED61218.1, SED61292.1, SED61326.1
N-acetylmuramoyl-L-alanine amidase activity, and CobW-like, C-terminal domain superfamily: SEB30547.1, SEB31860.1, SED19302.1, SED19333.1, SED19368.1, SED61326.1
Ribosome: rplJ, rplY, rpmA, rpsP, rplS, rpsO, rplT, rpmI, rpsI, rplM, rplQ, rpsD, rpsK, rpsM, rpmJ, rplO, rpmD, rpsE, rplR, rplF, rpsH, rplE, rplX, rplN, rpsQ, rpmC, rplP, rpsC, rplV, rpsS, rplB, rplW, rplD, rplC, rpsJ, fusA, rpsG, rpsL
Mixed, incl. UMP salvage, and YbaB/EbfC DNA-binding family: SED61114.1, SED61143.1, SED61182.1, SED61218.1, SED61292.1
Ribosome: rplJ, rpmA, rpsP, rplS, rpsO, rplT, rpmI, rpsI, rplM, rplQ, rpsD, rpsK, rpsM, rpmJ, rplO, rpmD, rpsE, rplR, rplF, rpsH, rplE, rplX, rplN, rpsQ, rpmC, rpsC, rplV, rpsS, rplW, rplD, rplC, rpsJ, rpsG
Mixed, incl. Protein catabolic process, and Band 7 domain: SEB29910.1, SEB77461.1, mshA, SEC04662.1, SEC07120.1, mshB, SEC11966.1, SEC20215.1, SEC22749.1, SEC24614.1, SEC49921.1, SEC53323.1, SEC53360.1, SEC53421.1, SEC55633.1, SEC55667.1, SEC55706.1, mshC, SEC56457.1, SEC56500.1, arc, SEC56569.1, SEC56615.1, SEC56655.1, SEC56695.1, pup, prcB, SEC56808.1, pafA, SEC62321.1, SEC64220.1, SEC83960.1, SEC92885.1, mshD, SED42701.1, SED43155.1, SED44870.1, SED45213.1, SED45248.1, SED45289.1, SED45325.1, SED45366.1, SED45438.1, SED45476.1, SED53572.1
Mixed, incl. Proteasomal protein catabolic process, and Band 7 domain: SEB29910.1, SEB77461.1, SEC07120.1, SEC11966.1, SEC20215.1, SEC24614.1, SEC53323.1, SEC53360.1, SEC53421.1, SEC56457.1, SEC56500.1, arc, SEC56569.1, SEC56615.1, SEC56655.1, SEC56695.1, pup, prcB, SEC56808.1, pafA, SEC62321.1, SEC64220.1, SEC83960.1, SEC92885.1, SED43155.1, SED44870.1, SED53572.1
Mixed, incl. Band 7 domain, and ATPase, AAA-type, conserved site: SEB77461.1, SEC07120.1, SEC11966.1, SEC20215.1, SEC24614.1, SEC53323.1, SEC53360.1, SEC53421.1, SEC62321.1, SEC64220.1, SEC83960.1, SEC92885.1, SED43155.1, SED44870.1, SED53572.1
ATPase, AAA-type, conserved site, and ABC transporter type 1, transmembrane domain: SEB77461.1, SEC07120.1, SEC11966.1, SEC24614.1, SEC64220.1, SEC83960.1, SEC92885.1, SED43155.1, SED44870.1, SED53572.1
ATPase, AAA-type, conserved site, and Band 7 domain: SEC07120.1, SEC11966.1, SEC24614.1, SEC64220.1, SEC92885.1
Structural constituent of ribosome: rpmA, rpsP, rplS, rpsO, rpsI, rplM, rplQ, rpsD, rpsK, rpsM, rpmJ, rplO, rpmD, rpsE, rplF, rpsH, rplE, rplX, rplN, rpsQ, rpmC, rpsC, rpsS, rplD, rplC, rpsJ, rpsG
Structural constituent of ribosome: rpsD, rpsK, rpsM, rpmJ, rplO, rpmD, rpsE, rplF, rpsH, rplE, rplX, rplN, rpsQ, rpmC, rpsC, rpsS, rplC, rpsJ, rpsG
Band 7 domain, and NfeD-like C-terminal, partner-binding: SEC20215.1, SEC53323.1, SEC53360.1, SEC53421.1, SEC62321.1
rRNA-binding: rpsK, rpsM, rpsE, rplF, rpsH, rplE, rplN, rpsC, rplC, rpsJ, rpsG
Proteasomal protein catabolic process, and Proteasome binding: SEB29910.1, SEC56457.1, SEC56500.1, arc, SEC56569.1, SEC56615.1, SEC56655.1, pup, prcB, SEC56808.1, pafA
Proteasomal protein catabolic process: arc, pup, prcB, SEC56808.1, pafA
Mixed, incl. Pup-ligase protein, and Methyltransferase complex: SEC56457.1, SEC56500.1, SEC56569.1, SEC56615.1, SEC56655.1
Mixed, incl. Glycoside biosynthetic process, and ANK repeat: mshA, SEC04662.1, mshB, SEC22749.1, SEC49921.1, SEC55633.1, SEC55667.1, SEC55706.1, mshC, mshD, SED42701.1, SED45366.1, SED45438.1, SED45476.1
Glycoside biosynthetic process: mshA, mshB, SEC22749.1, mshC, mshD
Mixed, incl. ANK repeat, and Protein of unknown function (DUF664): SEC04662.1, SEC49921.1, SED42701.1, SED45366.1, SED45438.1, SED45476.1
Mixed, incl. Carboxylesterase, type B, and Proteins of 100 residues with WXG: SEB30320.1, SEB30329.1, SEB30335.1, SEB65649.1, SEB65680.1, SEB65726.1, SEB65757.1, SEB65796.1, SEC57306.1, SEC57347.1, SEC86766.1, SED23496.1, SED23530.1, SED25918.1
Mixed, incl. Carboxylesterase, type B, and Peptidase M24B, X-Pro dipeptidase/aminopeptidase P, conserved site: SEC57306.1, SEC57347.1, SEC86766.1, SED23496.1, SED23530.1, SED25918.1
Proteins of 100 residues with WXG, and Ankyrin repeats: SEB65649.1, SEB65680.1, SEB65726.1, SEB65757.1, SEB65796.1
